Spermidine biosynthesis in Tritonibacter aquimaris

Class: Amine and polyamine biosynthesis. Proteins placed by automatic annotation (unreviewed entries).

Sub-pathway: spermidine from putrescine
Step 1 of 1: spermidine synthase (EC 2.5.1.16). Genes: speE (GG681_15675, A0A844B0K9)
  S-adenosyl 3-(methylsulfanyl)propylamine + putrescine = S-methyl-5'-thioadenosine + spermidine + H(+) [RHEA:12721]
